Organism: Beta vulgaris subsp. vulgaris
Source: MapMan bin assignment (MapMan store resource 534)

Genes assigned to this bin (1):
- bv5_104060_xnon

MapMan bin: Cell wall organisation > cutin and suberin > cutin polyester biosynthesis > lysophospholipase (BDG)
Identifier: 21.9.5.1
Parent bin: Cell wall organisation > cutin and suberin > cutin polyester biosynthesis
